570374.3 (emmamglass/ProbioticsAndWomensHealth): Sulfur metabolism
Organism: Corynebacterium sanguinis
7 reactions and 12 genes.
The model file names no subsystems; reactions are grouped by the subsystem or pathway that their identifiers have in BiGG, VMH, KEGG or MetaCyc, so a group may be only a fragment of its pathway.
Identifiers like bri:FDF13_08965 are KEGG genes, often of other species, which seem to stand in for this genome's matching genes.

1. thiosulfate:cyanide sulfurtranserase (rxn01416_c), EC 2.8.1.1
   HCN + H2S2O3 <=> Thiocyanate + Sulfite + H+  (cytosol)
   Genes: bri:FDF13_08965 or csan:E3227_05225 or csan:E3227_01775

2. alkanesulfonate, reduced-FMN:oxygen oxidoreductase (rxn07204_c), EC 1.14.14.5
   Alkanesulfonate + FMNH2 + O2 <=> FMN + H2O + Sulfite + RCHO  (cytosol)
   Genes: csan:E3227_08805 or pam:PANA_1376

3. Sulfite Reductase (Ferredoxin) (rxn32796_c), EC 1.8.7.1
   6 H+ + Sulfite + 6 Reducedferredoxin <=> 3 H2O + H2S + 6 Oxidizedferredoxin  (cytosol)
   Genes: pmx:PERMA_0517 or csan:E3227_05110

4. Phosphoadenylyl-Sulfate Reductase (Thioredoxin) (rxn33736_c), EC 1.8.4.8
   3-phosphoadenylylsulfate + trdrd <=> Adenosine 3-5-bisphosphate + H+ + Sulfite + trdox  (cytosol)
   Genes: csan:E3227_05120 or chm:B842_11760

5. thiosulfate:6-decylubiquinone oxidoreductase (rxn04961_c), EC 1.8.5.2
   Decylubiquinone + 2 H2S2O3 <=> Decylubiquinol + Tetrathionate  (cytosol)
   Genes: clg:Calag_1231

6. 3'-Phospho-5'-Adenylyl Sulfate 3'-Phosphohydrolase (rxn33222_c), EC 3.1.3.7
   H2O + 3-phosphoadenylylsulfate => Phosphate + APS  (cytosol)
   Genes: csan:E3227_00725 or csan:E3227_08245

7. L-Homocysteine Hydrogen-Sulfide-Lyase (Deaminating; 2-Oxobutanoate-Forming) (rxn00949_c), EC 4.4.1.2
   H2O + Homocysteine => NH3 + H+ + 2-Oxobutyrate + H2S  (cytosol)